molybdenum cofactor biosynthesis

Organism: Thellungiella parvula
Source: TparvulaCyc enzyme list, placed on PMN pathways by enzyme name (computationally predicted pathway/genome database)

Identifier: PWY-6823
Pathway class: Molybdenum-Containing Cofactor Biosynthesis
Linked pathways: molybdopterin -> molybdenum cofactor biosynthesis
Evidence in the reference record: experimental

Summary (from the reference record of this pathway):
General Background The transition element molybdenum (Mo) has been long known as an essential micronutrient across the kingdoms of plants, animals, fungi and bacteria. However, molybdate itself is catalytically inactive and, with the exception of bacterial nitrogenase, needs to be activated through complexation by a special cofactor. There are several molybdenum cofactors, including molybdopterin (MPT), guanylyl molybdenum cofactor (MGD), cytidylyl molybdenum cofactor, or others [PMID 1587808]. The chemical nature and biosynthesis of molybdenum cofactors have been investigated in detail in bacteria [PMID 7836363, 8514783, 8514782, 1587808, 14761975] and plants [PMID 16669776, 16784786, 12147719, 16234918, 9421926]. All of the different cofactors are synthesized from molybdopterin (MPT). The variability of the molybdenum cofactors found in bacteria is achieved by the attachment of GMP, AMP, IMP, or CMP to the phosphate group of MPT. The MPT structure is conserved in all organisms and it has been demonstrated that its biosynthesis is preserved in bacteria and plants alike. It is produced from GTP via cyclic pyranopterin monophosphate (precursor Z) in two steps catalyzed by cyclic pyranopterin monophosphate synthase and molybdopterin synthase [PMID 7890743]. The small subunits of MPT synthases from different organisms (such as the bacterial MoaD protein) contain a double glycine motif at the C terminus. The free carboxylate group of the terminal glycine is activated by an accessory protein (MoeB in bacteria, MOCS3 in humans and Cnx5 in plants) to a carboxy-adenylate form, which is then sulfurylated by a sulfurase, resulting in a thiocarboxylate. Each small subunit in the complex donates the sulfur atom of the thiocarboxylate to cyclic pyranopterin monophosphate, resulting in formation of molybdopterin [PMID 11459846]. The insertion of Mo into molybdopterin, forming the biologically active prosthetic group, is catalyzed in eukaryotes by a multifunctional two-domain protein. The protein first activates molybdopterin to adenylyl-molybdopterin [PMID 15504727, 9341109, 11554796, 12590921, 10823911] and then inserts molybdate into the cofactor in a step that involves AMP cleavage [PMID 16636046, 15504727]. In a somewhat analogous manner, in Escherichia coli the MoeA protein mediates ligation of Mo to molybdopterin while the MogA protein enhances this process in an ATP-dependent manner [PMID 17198377]. The insertion of Mo coincides with the release of copper bound to the molybdopterin dithiolate sulfur [PMID 15306815] which seems to play a more stabilizing role of MPT-AMP than being actively involved in Mo insertion [PMID 16636046]. About This Pathway A difference between the prokaryotic and eukaryotic pathways occurs early in the pathway. In the bacterial pathway, the cysteine desulfurase (IscS) transfers a sulfur atom from L-cysteine directly to the small subunit of the MPT synthase, MoaD. In the eukaryotic pathway the sulfur from L-cysteine is first transferred to a cysteine desulfurylase (NFS1) [PMID 18650437], which transfers it to the sulfurylase domain of MOCS3. The latter transfers the sulfur to the small subunit of the molybdopterin synthase. Other differences between the two pathways are at the enzyme level. Some of the eukaryotic enzymes are fusion proteins with two functional domains, each catalyzing a different step in the pathway, while the bacterial proteins are single domain enzymes and catalyze only a single step.

Reactions in order:
1. S-adenosyl-L-methionine + GTP + a reduced two electron carrier => (8S)-3',8-cyclo-7,8-dihydroguanosine 5'-triphosphate + L-methionine + 5'-deoxyadenosine + an oxidized electron carrier + H+ (EC 4.1.99.22; RXN-8340)
   enzyme: GTP 3',8'-cyclase, encoded by TP4G14320, TP1G01000
2. (8S)-3',8-cyclo-7,8-dihydroguanosine 5'-triphosphate => cyclic pyranopterin phosphate + diphosphate (EC 4.6.1.17; RXN-17809)
   enzyme: cyclic pyranopterin monophosphate synthase, encoded by TP1G01000
3. cyclic pyranopterin phosphate + 2 thiocarboxylated [small subunit of molybdopterin synthase] + H2O => molybdopterin + 2 small subunit of molybdopterin synthase + 3 H+ (EC 2.8.1.12; RXN-8342)
   enzyme: molybdopterin synthase, encoded by TP4G25830, TP6G07460
   follows step 5
4. a small subunit of molybdopterin synthase + ATP + H+ => a carboxy-adenylated [small subunit of molybdopterin synthase] + diphosphate (EC 2.7.7.80; RXN-11361)
   enzyme: molybdopterin-synthase adenylyltransferase, encoded by TP2G10820, TP6G17070
5. a carboxy-adenylated [small subunit of molybdopterin synthase] + a [molybdopterin synthase sulfurtransferase]-S-sulfanyl-L-cysteine + a reduced two electron carrier => a thiocarboxylated [small subunit of molybdopterin synthase] + a [molybdopterin synthase sulfurtransferase]-L-cysteine + AMP + an oxidized electron carrier + H+ (EC 2.8.1.11; RXN-12473)
   enzyme: molybdopterin synthase sulfurtransferase, encoded by TP2G10820, TP6G17070
6. H+ + molybdopterin + ATP => adenylyl-molybdopterin + diphosphate (EC 2.7.7.75; RXN-8344)
   enzyme: molybdopterin adenylyltransferase, encoded by TP6G23530
   follows step 3
7. adenylyl-molybdopterin + molybdate + H+ => MoO2-molybdopterin cofactor + AMP + H2O (EC 2.10.1.1; RXN-8348)
   enzyme: molybdopterin molybdotransferase, encoded by TP6G23530
8. L-cysteine + an [L-cysteine desulfurase]-L-cysteine <=> L-alanine + an [L-cysteine desulfurase]-S-sulfanyl-L-cysteine (EC 2.8.1.7; RXN0-308)
   enzyme: L-cysteine:[protein cysteine] sulfurtransferase, encoded by TP1G07150, TP1G37990, TP2G28820

Genes (10): TP4G14320, TP1G01000, TP4G25830, TP6G07460, TP2G10820, TP6G17070, TP6G23530, TP1G07150, TP1G37990, TP2G28820
